N(7)-methylguanine-tRNA biosynthesis in Marinomonas fungiae

Class: tRNA modification. Proteins placed by automatic annotation (unreviewed entries).

Member: tRNA (guanine(46)-N(7))-methyltransferase (EC 2.1.1.33). Genes: trmB (Ga0061065_10263, A0A0K6II32)
  guanosine(46) in tRNA + S-adenosyl-L-methionine = N(7)-methylguanosine(46) in tRNA + S-adenosyl-L-homocysteine [RHEA:42708]
